Organism: Aciduliprofundum boonei T469. Proteins placed by automatic annotation (unreviewed entries).

Sub-pathway: spermidine from putrescine
Step 1 of 1: spermidine synthase (EC 2.5.1.16). Genes: speE (Aboo_0309, D3TC35)
  S-adenosyl 3-(methylsulfanyl)propylamine + putrescine = S-methyl-5'-thioadenosine + spermidine + H(+) [RHEA:12721]

Pathway: spermidine biosynthesis (amine and polyamine biosynthesis) in Aciduliprofundum boonei T469.
